Minicystis-rosea (paromita98/RECONSTRUCTION-OF-GENOME-SCALE-METABOLIC-MODEL): justicidin B biosynthesis
Organism: Minicystis rosea
3 reactions and 4 genes.

- H2O2 + Methanol => 2 H2O + Formaldehyde in the cytosol. methanol:hydrogen-peroxide oxidoreductase (EC 1.11.1.6, 1.11.1.21), encoded by NZ_CP016211_1_13307766_13305637 or NZ_CP016211_1_14144534_14145814 or NZ_CP016211_1_1621853_1620405. KEGG R00602; MetaNetX MNXR103159.
- 2 H2O + 4 Semidione => O2 + 4 Benzenediol in the cytosol. Benzenediol:oxygen oxidoreductase (EC 1.10.3.2), encoded by NZ_CP016211_1_9145031_9146728. KEGG R00083; MetaNetX MNXR106382.
- O2 + L-Phenylalanine => CO2 + H2O + 2-Phenylacetamide in the cytosol. L-phenylalanine:oxygen oxidoreductase (decarboxylating) (EC 1.11.1.7), no gene assigned.